D-alanine biosynthesis in Thiospirochaeta perfilievii

Class: Amino-acid biosynthesis. Proteins placed by automatic annotation (unreviewed entries).

Sub-pathway: D-alanine from L-alanine
Step 1 of 1: alanine racemase (EC 5.1.1.1). Genes: alr (EW093_10035, A0A5C1QFP0)
  L-alanine = D-alanine [RHEA:20249]
